CAMKMT
Organism: Homo sapiens
Evidence: text mining, prediction, high-throughput screens or automatic expansion of pathway diagrams; not curated as such by hand
Identifier: Q7Z624
Protein name: Calmodulin-lysine N-methyltransferase

Text-mined or predicted regulation:
1. Transcription factors without a cited paper, each regulates transcription of CAMKMT: AHR, ARNT, EOMES, GATA1, GTF2B, HOXA9, IRF4, MAFB, MAFF, MAFK, MXI1, MYCN, NANOG, NFKB2, NME2, ONECUT1, PDX1, POU4F2, POU5F1, SMAD4, SOX11, SOX2, SPI1, TBX21, TEAD4, TERF1, TWIST1 [ReMap, DoRothEA confidence D]; CEBPA, CTCF, EGR1, FOXA1, FOXP1, GATA2, HNF4A, MITF, PRDM14, STAT1, TFAP2C [PAZAR, DoRothEA confidence D]; CEBPB, MAX, MYC, YY1 [ENCODE-proximal]; GATA3 [PAZAR, ReMap, DoRothEA confidence B]